Activation, translocation and oligomerization of BAX

Organism: Bos taurus
Source: Reactome R-BTA-114294; GO: positive regulation of mitochondrial outer membrane permeabilization involved in apoptotic signaling pathway (GO:1901030)

Inferred computationally, by protein orthology, from the curated human pathway; names of forms and residue numbers follow that pathway's proteins.

Part of: Intrinsic Pathway for Apoptosis

Evidence (PubMed): 11136736, 12193163, 10629050

Steps in order:

(1) tBID binds to inactive BAX protein
Inputs: BID(61-195) + BAX
Outputs: tBID bound to inactive BAX
Takes place in: cytosol
Where:
  tBID bound to inactive BAX = complex of BID(61-195), BAX
Evidence (PubMed): 10629050
Follows, from another pathway: Caspase-8 activates BID by cleavage (in Activation of BID and translocation to mitochondria); Granzyme-B activates BID by cleavage (in Activation of BID and translocation to mitochondria)
Followed by: step 2

(2) tBID activates BAX protein
Inputs: tBID bound to inactive BAX
Outputs: BID(61-195) + BAX
Takes place in: cytosol
Evidence (PubMed): 10085289, 10629050
Followed by: step 3

(3) Translocation of activated BAX to the mitochondria
Inputs: BAX [cytosol]
Outputs: BAX [mitochondrial outer membrane]
Evidence (PubMed): 11136736, 12624108, 12176904, 10629050
Followed by: step 4

(4) Oligomerization of BAX at the mitochondrial membrane
Inputs: 2 BAX
Outputs: Activated BAX
Takes place in: mitochondrial outer membrane
Where:
  Activated BAX = complex of 2 BAX
Evidence (PubMed): 11136736
Leads on, in another pathway, to: Release of Cytochrome c from mitochondria (in Release of apoptotic factors from the mitochondria); Release of SMAC (DIABLO) from mitochondria (in Release of apoptotic factors from the mitochondria)

Participating genes (2): BAX, BID